Organism: Pseudidiomarina sediminum. Proteins placed by automatic annotation (unreviewed entries).

Sub-pathway: phosphatidylethanolamine from CDP-diacylglycerol
Step 2 of 2: phosphatidylserine decarboxylase (EC 4.1.1.65). Genes: psd (CWI80_09535, A0A432Z2B1)
  a 1,2-diacyl-sn-glycero-3-phospho-L-serine + H(+) = a 1,2-diacyl-sn-glycero-3-phosphoethanolamine + CO2 [RHEA:20828]

Pathway: phosphatidylethanolamine biosynthesis (phospholipid metabolism) in Pseudidiomarina sediminum.
